16S rRNA modification in Weeksella virosa DSM 16922

Genome GCF_000189415.1 (Bacteroidota); 10 of 16 orthologous groups present.

- RsmA, 16S rRNA A1518 and A1519 N6-dimethyltransferase RsmA/KsgA/DIM1 (COG0030; EC 2.1.1.182): WEEVI_RS02460 (WP_013597595.1, 254 aa)
- RsmB, 16S rRNA C967 or C1407 C5-methylase, RsmB/RsmF family (COG0144; EC 2.1.1.176): WEEVI_RS08370 (WP_013598713.1, 403 aa)
- RsmD, 16S rRNA G966 N2-methylase RsmD (COG0742; EC 2.1.1.171): WEEVI_RS03970 (WP_013597881.1, 180 aa), WEEVI_RS09320 (WP_013598889.1, 391 aa)
- RsmE, 16S rRNA U1498 N3-methylase RsmE (COG1385; EC 2.1.1.193): WEEVI_RS08895 (WP_013598806.1, 237 aa)
- RsmG, 16S rRNA G527 N7-methylase RsmG (COG0357; EC 2.1.1.170): WEEVI_RS06435 (WP_013598346.1, 209 aa)
- RmsH, 16S rRNA C1402 N4-methylase RsmH (COG0275; EC 2.1.1.199): WEEVI_RS03510 (WP_013597797.1, 301 aa)
- RsmI, 16S rRNA C1402 (ribose-2'-O) methylase RsmI (COG0313; EC 2.1.1.198): WEEVI_RS00015 (WP_013597128.1, 235 aa), WEEVI_RS06595 (WP_013598373.1, 224 aa)
- RimM, 16S rRNA maturation factor RimM (COG0806): WEEVI_RS04320 (WP_013597945.1, 174 aa)
- RsuA, 16S rRNA U516 or 23S rRNA U2605 pseudouridylate synthase RsuA (COG1187; EC 5.4.99.19): WEEVI_RS05745 (WP_013598214.1, 297 aa), WEEVI_RS05940 (WP_013598253.1, 297 aa)
- YbeY, 16S rRNA maturation RNase YbeY (COG0319): WEEVI_RS05165 (WP_013598102.1, 139 aa)
Not found in this genome: RsmC (COG2813), IMP4 (COG2136), Nop10 (COG2260), Tsr3 (COG2042), GAR1 (COG3277), RlmE (COG0293)
